Organism: Olea europaea
Source: MapMan bin assignment (PLAZA 5.0)

Genes assigned to this bin (2):
- Oeu002579.1
- Oeu044748.1

MapMan bin: Protein biosynthesis > ribosome biogenesis > small ribosomal subunit (SSU) > SSU proteome > component RPS27a
Identifier: 17.1.3.1.29
Parent bin: Protein biosynthesis > ribosome biogenesis > small ribosomal subunit (SSU) > SSU proteome
